Molybdopterin biosynthesis in Conexivisphaera calida NAS-02

Genome GCF_013340765.1 (Nitrososphaerota); 7 of 12 orthologous groups present.

- ModA, ABC-type molybdate transport system, periplasmic component (COG0725): NAS2_RS00020 (WP_174447769.1, 356 aa)
- MoaA, GTP 3',8-cyclase MoaA (COG2896; EC 4.1.99.22): NAS2_RS06190 (WP_174448840.1, 342 aa)
- MoaC, Molybdenum cofactor biosynthesis enzyme MoaC (COG0315; EC 4.6.1.17): NAS2_RS05810 (WP_174448773.1, 282 aa), NAS2_RS06195 (WP_269473720.1, 147 aa)
- MobA, Molybdopterin-guanine dinucleotide biosynthesis protein A (COG0746; EC 2.7.7.77): NAS2_RS00180 (WP_174447793.1, 207 aa)
- MobB, Molybdopterin-guanine dinucleotide biosynthesis adapter protein (COG1763): NAS2_RS05665 (WP_174448747.1, 164 aa)
- MoeA, Molybdopterin Mo-transferase (COG0303; EC 2.10.1.1): NAS2_RS00375 (WP_232085622.1, 378 aa), NAS2_RS06180 (WP_174448838.1, 404 aa), NAS2_RS06185 (WP_174448839.1, 339 aa)
- MoaB, Molybdopterin adenylyltransferase MoaB/MogA (COG0521; EC 2.7.7.75): NAS2_RS06200 (WP_174448842.1, 170 aa)
Not found in this genome: ModB (COG4149), ModC (COG4148), MoaE (COG0314), MoaD (COG1977), ThiF (COG0476)
